Organism: Homo sapiens
Evidence: text mining, prediction, high-throughput screens or automatic expansion of pathway diagrams; not curated as such by hand

Text-mined or predicted regulation:
Transcription factors without a cited paper, each regulates transcription of [this gene product]: CTCF, E2F1, EGR1, PRDM14, STAT1 [PAZAR, DoRothEA confidence D]

Target: SLC30A4
Identifier: O14863
Protein name: Probable proton-coupled zinc antiporter SLC30A4